L-lysine degradation via saccharopine pathway in Flavobacterium faecale

Class: Amino-acid degradation. Proteins placed by automatic annotation (unreviewed entries).

Sub-pathway: glutaryl-CoA from L-lysine
Step 6 of 6: dihydrolipoyllysine-residue succinyltransferase (EC 2.3.1.61). Genes: FFWV33_03045 (A0A2S1LA26)
  N(6)-[(R)-dihydrolipoyl]-L-lysyl-[protein] + succinyl-CoA = N(6)-[(R)-S(8)-succinyldihydrolipoyl]-L-lysyl-[protein] + CoA [RHEA:15213]
